Organism: Medicago truncatula
Source: MapMan bin assignment (PLAZA 5.0)

Genes assigned to this bin (1):
- Medtr4g124570

MapMan bin: Vesicle trafficking > Golgi-ER retrograde trafficking > vesicle tethering > COG tethering complex > component COG3
Identifier: 22.2.3.1.3
Parent bin: Vesicle trafficking > Golgi-ER retrograde trafficking > vesicle tethering > COG tethering complex
